# Protein modification > cysteine disulfide formation > endoplasmic reticulum > protein disulfide isomerase (PDI-L)

Organism: Setaria viridis
Source: MapMan bin assignment (PLAZA 5.0)

Genes assigned to this bin (5):
LOC117857621, LOC117833431, LOC117850069, LOC117863451, LOC117852511

Identifier: 18.12.1.4
Parent bin: Protein modification > cysteine disulfide formation > endoplasmic reticulum
